Organism: Paenibacillus ferrarius. Proteins placed by automatic annotation (unreviewed entries).

Sub-pathway: 1-deoxy-D-xylulose 5-phosphate from D-glyceraldehyde 3-phosphate and pyruvate
Step 1 of 1: 1-deoxy-D-xylulose-5-phosphate synthase (EC 2.2.1.7). Genes: dxs (BC351_16535, A0A1V4HQR9)
  D-glyceraldehyde 3-phosphate + pyruvate + H(+) = 1-deoxy-D-xylulose 5-phosphate + CO2 [RHEA:12605]

Pathway: 1-deoxy-D-xylulose 5-phosphate biosynthesis (metabolic intermediate biosynthesis) in Paenibacillus ferrarius.
